Organism: Liquorilactobacillus sucicola DSM 21376 = JCM 15457. Proteins placed by automatic annotation (unreviewed entries).

Sub-pathway: CDP-diacylglycerol from sn-glycerol 3-phosphate
Step 3 of 3: phosphatidate cytidylyltransferase (EC 2.7.7.41). Genes: FD15_GL001925 (A0A023CUE7)
  a 1,2-diacyl-sn-glycero-3-phosphate + CTP + H(+) = a CDP-1,2-diacyl-sn-glycerol + diphosphate [RHEA:16229]

Pathway: CDP-diacylglycerol biosynthesis (phospholipid metabolism) in Liquorilactobacillus sucicola DSM 21376 = JCM 15457.
